L-serine biosynthesis in Caballeronia choica

Class: Amino-acid biosynthesis. Proteins placed by automatic annotation (unreviewed entries).

Sub-pathway: L-serine from 3-phospho-D-glycerate
Step 2 of 3: phosphoserine transaminase (EC 2.6.1.52). Genes: serC (AWB68_01699, A0A158H3G8)
  O-phospho-L-serine + 2-oxoglutarate = 3-phosphooxypyruvate + L-glutamate [RHEA:14329]
  4-(phosphooxy)-L-threonine + 2-oxoglutarate = (R)-3-hydroxy-2-oxo-4-phosphooxybutanoate + L-glutamate [RHEA:16573]
Step 3 of 3: phosphoserine phosphatase (EC 3.1.3.3). Genes: AWB68_04512 (A0A158JYR2)
  O-phospho-L-serine + H2O = L-serine + phosphate [RHEA:21208]
  O-phospho-D-serine + H2O = D-serine + phosphate [RHEA:24873]
